Organism: Bifidobacterium erythrocebi. Proteins placed by automatic annotation (unreviewed entries).

Sub-pathway: GMP from XMP (L-Gln route)
Step 1 of 1: GMP synthase (glutamine-hydrolyzing) (EC 6.3.5.2). Genes: guaA (G1C98_1096, A0A7Y0HTM9)
  XMP + L-glutamine + ATP + H2O = GMP + L-glutamate + AMP + diphosphate + 2 H(+) [RHEA:11680]

Pathway: GMP biosynthesis (purine metabolism) in Bifidobacterium erythrocebi.
